MapMan bin: Cellular respiration > oxidative phosphorylation > NADH dehydrogenase complex > non-core modules > component CAL
Species: Oryza sativa ssp. japonica
Database: MapMan bin assignment (PLAZA 5.0)
Identifier: 2.4.1.4.11
Parent bin: Cellular respiration > oxidative phosphorylation > NADH dehydrogenase complex > non-core modules

Genes assigned to this bin (1):
- LOC4329443 (gamma carbonic anhydrase-like 1, mitochondrial)
